Pathway: Ubiquinone and other terpenoid-quinone biosynthesis - Fructilactobacillus carniphilus
KEGG pathway fcp00130
Organism: Fructilactobacillus carniphilus (Prokaryotes > Bacteria > Bacilli > Fructilactobacillus)
The steps and any description are KEGG's general ones. This genome's genes are matched to them by orthology.
Only part of this genome's gene assignments is listed here.
Class: Metabolism > Metabolism of cofactors and vitamins

## Reactions
- Isochorismate => 2-Succinyl-5-enolpyruvyl-6-hydroxy-3-cyclohexene-1-carboxylate. Isochorismate + 2-Oxoglutarate <=> 2-Succinyl-5-enolpyruvyl-6-hydroxy-3-cyclohexene-1-carboxylate + CO2 (R08165, EC 2.2.1.9). Catalysed by 2-succinyl-5-enolpyruvyl-6-hydroxy-3-cyclohexene-1-carboxylate synthase: menD (M3M37_06730).
- 2-Succinyl-5-enolpyruvyl-6-hydroxy-3-cyclohexene-1-carboxylate => (1R,6R)-6-Hydroxy-2-succinylcyclohexa-2,4-diene-1-carboxylate. 2-Succinyl-5-enolpyruvyl-6-hydroxy-3-cyclohexene-1-carboxylate <=> (1R,6R)-6-Hydroxy-2-succinylcyclohexa-2,4-diene-1-carboxylate + Pyruvate (R08166, EC 4.2.99.20). Catalysed by 2-succinyl-6-hydroxy-2,4-cyclohexadiene-1-carboxylate synthase: menH (M3M37_06725).
- 2-Succinylbenzoyl-CoA <=> 1,4-Dihydroxy-2-naphthoyl-CoA. 2-Succinylbenzoyl-CoA <=> 1,4-Dihydroxy-2-naphthoyl-CoA + H2O (R07263, EC 4.1.3.36). Catalysed by naphthoate synthase: menB (M3M37_06575).
